Organism: Panicum hallii
Source: MapMan bin assignment (PLAZA 5.0)

Genes assigned to this bin (1):
- Pahal.2G021100

MapMan bin: Protein biosynthesis > organelle machinery > mitochondrial ribosome > large ribosomal subunit proteome > component mtRPL5
Identifier: 17.7.1.1.6
Parent bin: Protein biosynthesis > organelle machinery > mitochondrial ribosome > large ribosomal subunit proteome
